Organism: Metschnikowia bicuspidata. Proteins placed by automatic annotation (unreviewed entries).

Other members. Genes: METBISCDRAFT_17321 (A0A4P9ZAY5)

Pathway: iron-sulfur cluster biosynthesis (cofactor biosynthesis) in Metschnikowia bicuspidata.
